Pathway: Phosphatidylinositol signaling system - Poecilia mexicana (shortfin molly)
KEGG pathway pmei04070
Organism: Poecilia mexicana (shortfin molly) (Eukaryotes > Animals > Fishes > other Teleostei)
Genes are placed on KEGG's reference pathway by orthology. The organism may not use every step.
Class: Environmental Information Processing > Signal transduction

[Reactions]
1D-myo-Inositol 3-phosphate => myo-Inositol. 1D-myo-Inositol 3-phosphate + H2O <=> myo-Inositol + Orthophosphate (R01187, EC 3.1.3.25). Catalysed by myo-inositol-1(or 4)-monophosphatase: 106912688, impa2 (106912812), 106921414.
myo-Inositol + CDP-diacylglycerol => 1-Phosphatidyl-D-myo-inositol. CDP-diacylglycerol + myo-Inositol <=> CMP + 1-Phosphatidyl-D-myo-inositol (R01802, EC 2.7.8.11). Catalysed by CDP-diacylglycerol--inositol 3-phosphatidyltransferase: cdipt (106911454).
1-Phosphatidyl-D-myo-inositol => 1,2-Diacyl-sn-glycerol + Inositol 1-phosphate. 1-Phosphatidyl-D-myo-inositol + H2O <=> Inositol 1-phosphate + 1,2-Diacyl-sn-glycerol (R03332, EC 3.1.4.11). Catalysed by phosphatidylinositol phospholipase C, gamma-1: plcg1 (106909447), 106919104; phosphatidylinositol phospholipase C, delta: 106906862, 106908830, plcd4b (106916309), plcd1a (106921031), plcd1b (106926956), plcd3a (106928511); phosphatidylinositol phospholipase C, beta: 106904663, plcb2 (106913919), plcb1l (106926785), plcb4b (106927347), plcb3 (106929282); phosphatidylinositol phospholipase C, gamma-2: plcg2 (106911768); phosphatidylinositol phospholipase C, epsilon: plce1 (106904437); phosphatidylinositol phospholipase C, zeta: 106929241.
Inositol 1-phosphate => myo-Inositol. Inositol 1-phosphate + H2O <=> myo-Inositol + Orthophosphate (R01185, EC 3.1.3.25). Catalysed by myo-inositol-1(or 4)-monophosphatase: 106912688, impa2, 106921414.
1,2-Diacyl-sn-glycerol => Phosphatidate. ATP + 1,2-Diacyl-sn-glycerol <=> ADP + Phosphatidate (R02240, EC 2.7.1.107). Catalysed by diacylglycerol kinase (ATP): dgkab (106906106), dgkd (106914299), dgkaa (106917017), dgkh (106917640), dgkg (106919435), dgkzb (106921942), dgkq (106922880), dgki (106926118), dgkb (106926194), 106926941, dgke (106932299).
Phosphatidate => CDP-diacylglycerol. CTP + Phosphatidate <=> Diphosphate + CDP-diacylglycerol (R01799, EC 2.7.7.41). Catalysed by phosphatidate cytidylyltransferase: cds1 (106922331), cds2 (106927446).
1-Phosphatidyl-D-myo-inositol => 1-Phosphatidyl-1D-myo-inositol 4-phosphate. ATP + 1-Phosphatidyl-D-myo-inositol <=> ADP + 1-Phosphatidyl-1D-myo-inositol 4-phosphate (R03361, EC 2.7.1.67). Catalysed by phosphatidylinositol 4-kinase A: pi4kab (106926608), pi4kaa (106929299); phosphatidylinositol 4-kinase type 2: 106903643, pi4k2a (106908677), pi4k2b (106927594); phosphatidylinositol 4-kinase B: pi4kb (106911596), pi4kb (106932431), 106934232.
1-Phosphatidyl-1D-myo-inositol 4-phosphate => 1-Phosphatidyl-D-myo-inositol 4,5-bisphosphate. ATP + 1-Phosphatidyl-1D-myo-inositol 4-phosphate <=> ADP + 1-Phosphatidyl-D-myo-inositol 4,5-bisphosphate (R03469, EC 2.7.1.68). Catalysed by 1-phosphatidylinositol-4-phosphate 5-kinase: pip5k1ba (106911717), 106916277, pip5k1ca (106917759), 106919961, pip5k1bb (106921292), 106926316.
1-Phosphatidyl-D-myo-inositol 4,5-bisphosphate => D-myo-Inositol 1,4,5-trisphosphate + 1,2-Diacyl-sn-glycerol. 1-Phosphatidyl-D-myo-inositol 4,5-bisphosphate + H2O <=> D-myo-Inositol 1,4,5-trisphosphate + 1,2-Diacyl-sn-glycerol (R03435, EC 3.1.4.11). Catalysed by phosphatidylinositol phospholipase C, gamma-1: plcg1, 106919104; phosphatidylinositol phospholipase C, delta: 106906862, 106908830, plcd4b, plcd1a, plcd1b, plcd3a; phosphatidylinositol phospholipase C, beta: 106904663, plcb2, plcb1l, plcb4b, plcb3; phosphatidylinositol phospholipase C, gamma-2: plcg2; phosphatidylinositol phospholipase C, epsilon: plce1; phosphatidylinositol phospholipase C, zeta: 106929241.
D-myo-Inositol 1,4,5-trisphosphate => 1D-myo-Inositol 1,4-bisphosphate. D-myo-Inositol 1,4,5-trisphosphate + H2O <=> 1D-myo-Inositol 1,4-bisphosphate + Orthophosphate (R03394, EC 3.1.3.56). Catalysed by inositol polyphosphate 5-phosphatase INPP5A: inpp5l (106915761), inpp5a (106924570).
1D-myo-Inositol 1,4-bisphosphate => myo-Inositol 4-phosphate. 1D-myo-Inositol 1,3,4-trisphosphate + H2O <=> D-myo-Inositol 3,4-bisphosphate + Orthophosphate (R03427, EC 3.1.3.57). Catalysed by inositol polyphosphate 1-phosphatase: inpp1 (106906103).
myo-Inositol 4-phosphate => myo-Inositol. myo-Inositol 4-phosphate + H2O <=> myo-Inositol + Orthophosphate (R01186, EC 3.1.3.25). Catalysed by myo-inositol-1(or 4)-monophosphatase: 106912688, impa2, 106921414.
D-myo-Inositol 1,4,5-trisphosphate => 1D-myo-Inositol 1,3,4,5-tetrakisphosphate. ATP + D-myo-Inositol 1,4,5-trisphosphate <=> ADP + 1D-myo-Inositol 1,3,4,5-tetrakisphosphate (R03433, EC 2.7.1.127). Catalysed by 1D-myo-inositol-triphosphate 3-kinase: itpka (106918251), itpkb (106923190), 106930120, itpkcb (106931423).
1D-myo-Inositol 1,3,4,5-tetrakisphosphate => 1D-myo-Inositol 1,3,4-trisphosphate. 1D-myo-Inositol 1,3,4,5-tetrakisphosphate + H2O <=> 1D-myo-Inositol 1,3,4-trisphosphate + Orthophosphate (R03430, EC 3.1.3.56). Catalysed by inositol polyphosphate 5-phosphatase INPP5A: inpp5l, inpp5a.
1D-myo-Inositol 1,3,4-trisphosphate => D-myo-Inositol 3,4-bisphosphate. 1D-myo-Inositol 1,4-bisphosphate + H2O <=> myo-Inositol 4-phosphate + Orthophosphate (R03393, EC 3.1.3.57). Catalysed by inositol polyphosphate 1-phosphatase: inpp1.
1D-myo-Inositol 1,3,4-trisphosphate => 1D-myo-Inositol 1,3,4,6-tetrakisphosphate. ATP + 1D-myo-Inositol 1,3,4-trisphosphate <=> ADP + 1D-myo-Inositol 1,3,4,6-tetrakisphosphate (R03429, EC 2.7.1.159). Catalysed by inositol-1,3,4-trisphosphate 5/6-kinase / inositol-tetrakisphosphate 1-kinase: itpk1b (106928494).
1D-myo-Inositol 1,3,4,6-tetrakisphosphate => 1D-myo-Inositol 1,3,4,5,6-pentakisphosphate. ATP + 1D-myo-Inositol 1,3,4,6-tetrakisphosphate <=> ADP + 1D-myo-Inositol 1,3,4,5,6-pentakisphosphate (R03478, EC 2.7.1.140). Catalysed by inositol-polyphosphate multikinase: ipmkb (106927213).
1D-myo-Inositol 1,3,4,5,6-pentakisphosphate => Phytic acid. Phytic acid + ADP <=> 1D-myo-Inositol 1,3,4,5,6-pentakisphosphate + ATP (R05202, EC 2.7.1.158). Catalysed by inositol-pentakisphosphate 2-kinase: ippk (106909203).
Phytic acid => 1-Diphosinositol pentakisphosphate. ATP + Phytic acid <=> ADP + 1-Diphosinositol pentakisphosphate (R05799, EC 2.7.4.24). Catalysed by inositol-hexakisphosphate/diphosphoinositol-pentakisphosphate 1-kinase: ppip5k1a (106924563), ppip5k1b (106927943).
1-Diphosinositol pentakisphosphate => 1D-myo-Inositol 1,5-bis(diphosphate) 2,3,4,6-tetrakisphosphate. ATP + 1-Diphosinositol pentakisphosphate <=> ADP + 1D-myo-Inositol 1,5-bis(diphosphate) 2,3,4,6-tetrakisphosphate (R10548, EC 2.7.4.21). Catalysed by inositol-hexakisphosphate 5-kinase: 106923219, ip6k2b (106929786), ip6k1 (106931665).
Phytic acid => 5-PP-InsP5. ATP + Phytic acid <=> ADP + 5-PP-InsP5 (R09087, EC 2.7.4.21). Catalysed by inositol-hexakisphosphate 5-kinase: 106923219, ip6k2b, ip6k1.
5-PP-InsP5 => 1D-myo-Inositol 1,5-bis(diphosphate) 2,3,4,6-tetrakisphosphate. ATP + 5-PP-InsP5 <=> ADP + 1D-myo-Inositol 1,5-bis(diphosphate) 2,3,4,6-tetrakisphosphate (R08964, EC 2.7.4.24). Catalysed by inositol-hexakisphosphate/diphosphoinositol-pentakisphosphate 1-kinase: ppip5k1a, ppip5k1b.
1D-myo-Inositol 1,3,4-trisphosphate => D-myo-Inositol 1,3-bisphosphate. 1D-myo-Inositol 1,3,4-trisphosphate + H2O <=> D-myo-Inositol 1,3-bisphosphate + Orthophosphate (R10950, EC 3.1.3.66). Catalysed by inositol polyphosphate-4-phosphatase: inpp4ab (106920554), inpp4b (106926707), inpp4aa (106928904).
D-myo-Inositol 1,3-bisphosphate => Inositol 1-phosphate. D-myo-Inositol 1,3-bisphosphate + H2O <=> Inositol 1-phosphate + Orthophosphate (R03330, EC 3.1.3.64). Catalysed by myotubularin: mtm1 (106917254).
1D-myo-Inositol 1,3,4,5-tetrakisphosphate => 1D-myo-Inositol 1,3,4,5,6-pentakisphosphate. ATP + 1D-myo-Inositol 1,3,4,5-tetrakisphosphate <=> ADP + 1D-myo-Inositol 1,3,4,5,6-pentakisphosphate (R10953, EC 2.7.1.151). Catalysed by inositol-polyphosphate multikinase: ipmkb.
D-myo-Inositol 1,4,5-trisphosphate => 1D-myo-Inositol 1,4,5,6-tetrakisphosphate. ATP + D-myo-Inositol 1,4,5-trisphosphate <=> ADP + 1D-myo-Inositol 1,4,5,6-tetrakisphosphate (R05800, EC 2.7.1.151). Catalysed by inositol-polyphosphate multikinase: ipmkb.
1D-myo-Inositol 1,4,5,6-tetrakisphosphate => 1D-myo-Inositol 1,3,4,5,6-pentakisphosphate. ATP + 1D-myo-Inositol 1,4,5,6-tetrakisphosphate <=> ADP + 1D-myo-Inositol 1,3,4,5,6-pentakisphosphate (R05801, EC 2.7.1.151). Catalysed by inositol-polyphosphate multikinase: ipmkb.
1-Phosphatidyl-D-myo-inositol 4,5-bisphosphate => 1-Phosphatidyl-1D-myo-inositol 4-phosphate. 1-Phosphatidyl-D-myo-inositol 4,5-bisphosphate + H2O <=> 1-Phosphatidyl-1D-myo-inositol 4-phosphate + Orthophosphate (R04404, EC 3.1.3.36). Catalysed by inositol polyphosphate 5-phosphatase INPP5B/F: inpp5b (106906613), ocrl (106915291); inositol polyphosphate 5-phosphatase INPP5E: inpp5e (106923726); synaptojanin: synj1 (106904013).
1-Phosphatidyl-1D-myo-inositol 4-phosphate => 1-Phosphatidyl-1D-myo-inositol 3,4-bisphosphate. ATP + 1-Phosphatidyl-1D-myo-inositol 4-phosphate <=> ADP + 1-Phosphatidyl-1D-myo-inositol 3,4-bisphosphate (R05795, EC 2.7.1.154). Catalysed by phosphatidylinositol-4-phosphate 3-kinase: pik3c2b (106908472), pik3c2g (106926826), pik3c2a (106931303); phosphoinositide-3-kinase regulatory subunit alpha/beta/delta: 106907915, pik3r2 (106908122), pik3r3b (106910271), pik3r1 (106917051), 106919021, 106928883.
1-Phosphatidyl-1D-myo-inositol 3,4-bisphosphate => 1-Phosphatidyl-1D-myo-inositol 3-phosphate. D-myo-Inositol 3,4-bisphosphate + H2O <=> 1D-myo-Inositol 3-phosphate + Orthophosphate (R04372, EC 3.1.3.66). Catalysed by inositol polyphosphate-4-phosphatase: inpp4ab, inpp4b, inpp4aa.
1-Phosphatidyl-1D-myo-inositol 3-phosphate => 1-Phosphatidyl-D-myo-inositol. 1-Phosphatidyl-1D-myo-inositol 3-phosphate + H2O <=> 1-Phosphatidyl-D-myo-inositol + Orthophosphate (R03363, EC 3.1.3.64, 3.1.3.67). Catalysed by myotubularin: mtm1; phosphatidylinositol-3,4,5-trisphosphate 3-phosphatase and dual-specificity protein phosphatase PTEN: ptenb (106908005), ptena (106929121).
1-Phosphatidyl-D-myo-inositol => 1-Phosphatidyl-1D-myo-inositol 3-phosphate. ATP + 1-Phosphatidyl-D-myo-inositol <=> ADP + 1-Phosphatidyl-1D-myo-inositol 3-phosphate (R03362, EC 2.7.1.137, 2.7.1.154). Catalysed by phosphatidylinositol 3-kinase: pik3c3 (106932178); phosphatidylinositol-4-phosphate 3-kinase: pik3c2b, pik3c2g, pik3c2a; phosphoinositide-3-kinase regulatory subunit alpha/beta/delta: 106907915, pik3r2, pik3r3b, pik3r1, 106919021, 106928883.
1-Phosphatidyl-1D-myo-inositol 3-phosphate => 1-Phosphatidyl-1D-myo-inositol 3,5-bisphosphate. ATP + 1-Phosphatidyl-1D-myo-inositol 3-phosphate <=> ADP + 1-Phosphatidyl-1D-myo-inositol 3,5-bisphosphate (R05802, EC 2.7.1.150). Catalysed by 1-phosphatidylinositol-3-phosphate 5-kinase: pikfyve (106933237).
1-Phosphatidyl-1D-myo-inositol 3,5-bisphosphate => 1-Phosphatidyl-1D-myo-inositol 5-phosphate. 1-Phosphatidyl-1D-myo-inositol 3,5-bisphosphate + H2O <=> 1-Phosphatidyl-1D-myo-inositol 5-phosphate + Orthophosphate (R10928, EC 3.1.3.95). Catalysed by myotubularin: mtm1; myotubularin-related protein 1/2: mtmr1a (106917253), mtmr2 (106922170); myotubularin-related protein 3/4: mtmr3 (106906975), mtmr4 (106918954); myotubularin-related protein 6/7/8: mtmr7b (106905811), mtmr6 (106914699), mtmr7a (106930983); myotubularin-related protein 14: mtmr14 (106929319).
1-Phosphatidyl-1D-myo-inositol 5-phosphate => 1-Phosphatidyl-D-myo-inositol 4,5-bisphosphate. ATP + 1-Phosphatidyl-1D-myo-inositol 5-phosphate <=> ADP + 1-Phosphatidyl-D-myo-inositol 4,5-bisphosphate (R05803, EC 2.7.1.149). Catalysed by 1-phosphatidylinositol-5-phosphate 4-kinase: pip4k2b (106904775), pip4k2aa (106919753), pip4k2ca (106920725), 106923268.
1-Phosphatidyl-D-myo-inositol 4,5-bisphosphate => Phosphatidylinositol-3,4,5-trisphosphate. ATP + 1-Phosphatidyl-D-myo-inositol 4,5-bisphosphate <=> ADP + Phosphatidylinositol-3,4,5-trisphosphate (R04545, EC 2.7.1.153). Catalysed by phosphatidylinositol-4,5-bisphosphate 3-kinase catalytic subunit alpha/beta/delta: 106906548, pik3cd (106917126), 106920607, pik3ca (106928990), pik3cb (106930552); phosphoinositide-3-kinase regulatory subunit alpha/beta/delta: 106907915, pik3r2, pik3r3b, pik3r1, 106919021, 106928883.
Phosphatidylinositol-3,4,5-trisphosphate => 1-Phosphatidyl-D-myo-inositol 4,5-bisphosphate. Phosphatidylinositol-3,4,5-trisphosphate + H2O <=> 1-Phosphatidyl-D-myo-inositol 4,5-bisphosphate + Orthophosphate (R04513, EC 3.1.3.67). Catalysed by phosphatidylinositol-3,4,5-trisphosphate 3-phosphatase and dual-specificity protein phosphatase PTEN: ptenb, ptena.
1-Phosphatidyl-D-myo-inositol 4,5-bisphosphate => 1-Phosphatidyl-1D-myo-inositol 5-phosphate. 1-Phosphatidyl-D-myo-inositol 4,5-bisphosphate + H2O <=> 1-Phosphatidyl-1D-myo-inositol 5-phosphate + Orthophosphate (R08981, EC 3.1.3.78). Catalysed by phosphatidylinositol-4,5-bisphosphate 4-phosphatase: 106903481, pip4p1a (106910744), 106914598, pip4p2 (106918621).
Phosphatidylinositol-3,4,5-trisphosphate => 1-Phosphatidyl-1D-myo-inositol 3,4-bisphosphate. Phosphatidylinositol-3,4,5-trisphosphate + H2O <=> 1-Phosphatidyl-1D-myo-inositol 3,4-bisphosphate + Orthophosphate (R09827, EC 3.1.3.36, 3.1.3.86). Catalysed by inositol polyphosphate 5-phosphatase INPP5B/F: inpp5b, ocrl; phosphatidylinositol-3,4,5-trisphosphate 5-phosphatase 1: inpp5d (106908440); phosphatidylinositol-3,4,5-trisphosphate 5-phosphatase 2: inppl1b (106926721), inppl1a (106927825); inositol polyphosphate 5-phosphatase INPP5E: inpp5e; synaptojanin: synj1.
1-Phosphatidyl-1D-myo-inositol 3,4-bisphosphate => 1-Phosphatidyl-1D-myo-inositol 4-phosphate. 1-Phosphatidyl-1D-myo-inositol 3,4-bisphosphate + H2O <=> 1-Phosphatidyl-1D-myo-inositol 4-phosphate + Orthophosphate (R06875, EC 3.1.3.64). Catalysed by myotubularin: mtm1.
1-Phosphatidyl-1D-myo-inositol 4-phosphate => 1,2-Diacyl-sn-glycerol + 1D-myo-Inositol 1,4-bisphosphate. 1-Phosphatidyl-1D-myo-inositol 4-phosphate + H2O <=> 1D-myo-Inositol 1,4-bisphosphate + 1,2-Diacyl-sn-glycerol (R10952, EC 3.1.4.11). Catalysed by phosphatidylinositol phospholipase C, gamma-1: plcg1, 106919104; phosphatidylinositol phospholipase C, delta: 106906862, 106908830, plcd4b, plcd1a, plcd1b, plcd3a; phosphatidylinositol phospholipase C, beta: 106904663, plcb2, plcb1l, plcb4b, plcb3; phosphatidylinositol phospholipase C, gamma-2: plcg2; phosphatidylinositol phospholipase C, epsilon: plce1; phosphatidylinositol phospholipase C, zeta: 106929241.
1-Phosphatidyl-1D-myo-inositol 4-phosphate => 1-Phosphatidyl-D-myo-inositol. 1-Phosphatidyl-1D-myo-inositol 4-phosphate + H2O <=> 1-Phosphatidyl-D-myo-inositol + Orthophosphate (R11680, EC 3.1.3.-). Catalysed by phosphatidylinositol 4-phosphatase: sacm1l (106904619), sacm1la (106911965); phosphatidylinositol 4-phosphatase: inpp5f (106920945).
1-Phosphatidyl-D-myo-inositol => 1-Phosphatidyl-1D-myo-inositol 5-phosphate. ATP + 1-Phosphatidyl-D-myo-inositol <=> ADP + 1-Phosphatidyl-1D-myo-inositol 5-phosphate (R10951, EC 2.7.1.150). Catalysed by 1-phosphatidylinositol-3-phosphate 5-kinase: pikfyve.

[Other genes on the map]
calm1b (106904799): calmodulin [K02183]
106908051: inositol 1,4,5-trisphosphate receptor type 1-like isoform X1 [K04958]
prkcab (106909699): protein kinase C alpha type-like isoform X1 [K02677; EC 2.7.11.13]
106911025: protein kinase C beta type-like [K19662; EC 2.7.11.13]
prkcbb (106915220): protein kinase C beta type isoform X1 [K19662; EC 2.7.11.13]
itpr2 (106916046): inositol 1,4,5-trisphosphate receptor type 2 isoform X1 [K04959]
calml4a (106921104): calmodulin-like protein 4 [K02183]
calm1a (106922942): calmodulin [K02183]
prkcaa (106924234): protein kinase C alpha type isoform X1 [K02677; EC 2.7.11.13]
calm2a (106930415): calmodulin [K02183]
prkcg (106931041): protein kinase C gamma type-like isoform X1 [K19663; EC 2.7.11.13]
bpnt2 (106931409): inositol monophosphatase 3 [K15759; EC 3.1.3.7]
itpr1 (106932289): inositol 1,4,5-trisphosphate receptor type 1 isoform X1 [K04958]
itpr3 (106933653): inositol 1,4,5-trisphosphate receptor type 3 [K04960]
calm3a (106934245): calmodulin [K02183]

[Compounds on the reference map, across all species]
Calcium cation; myo-Inositol; CDP-diacylglycerol; Phosphatidate; 1,2-Diacyl-sn-glycerol; Inositol 1-phosphate; 1-Phosphatidyl-D-myo-inositol; Phytic acid; 1D-myo-Inositol 1,4-bisphosphate; 1D-myo-Inositol 1,3,4-trisphosphate; D-myo-Inositol 1,4,5-trisphosphate; 1D-myo-Inositol 1,3,4,5-tetrakisphosphate; 1-Phosphatidyl-1D-myo-inositol 4-phosphate; 1D-myo-Inositol 1,3,4,5,6-pentakisphosphate; myo-Inositol 4-phosphate; 1D-myo-Inositol 3-phosphate; D-myo-Inositol 1,3-bisphosphate; D-myo-Inositol 3,4-bisphosphate; 1D-myo-Inositol 1,3,4,6-tetrakisphosphate; 1-Phosphatidyl-1D-myo-inositol 3-phosphate; 1-Phosphatidyl-D-myo-inositol 4,5-bisphosphate; Phosphatidylinositol-3,4,5-trisphosphate; 1-Diphosinositol pentakisphosphate; 5-PP-InsP5; 1-Phosphatidyl-1D-myo-inositol 3,4-bisphosphate; 1D-myo-Inositol 1,4,5,6-tetrakisphosphate; 1-Phosphatidyl-1D-myo-inositol 3,5-bisphosphate; 1-Phosphatidyl-1D-myo-inositol 5-phosphate; 1D-myo-Inositol 1,5-bis(diphosphate) 2,3,4,6-tetrakisphosphate

[Related pathways]
Calcium signaling pathway; Endocytosis; Focal adhesion
